AGORA2 Prevotella oralis ATCC 33269: Vitamin B6 metabolism
Organism: Prevotella oralis ATCC 33269
8 reactions and 7 genes.
Reactions are grouped by the subsystem they have in other AGORA2 strains.

reaction | equation | compartment | EC | gene rule | PMID
Pyridoxine biosynthesis glutamine amidotransferase | Glyceraldehyde 3-phosphate + L-glutamine + D-ribulose 5-phosphate(2-) -> L-glutamate + 3 H2O + H+ + phosphate + Pyridoxal 5-phosphate | cytoplasm | 2.4.2.- | g.3533.peg.1449 | -
O-Phospho-4-hydroxy-L-threonine:2-oxoglutarate aminotransferase | L-glutamate + 2-Oxo-3-hydroxy-4-phosphobutanoate <-> 2-Oxoglutarate + O-Phospho-4-hydroxy-L-threonine | cytoplasm | 2.6.1.52 | 873533.3.2300.peg | -
4-Hydroxy-L-threonine synthase | H2O + O-Phospho-4-hydroxy-L-threonine -> 4-Hydroxy-L-threonine + phosphate | cytoplasm | 4.2.3.1 | g.3533.peg.1223 | -
NAD-dependent threonine 4-phosphate dehydrogenase | NAD+ + O-Phospho-4-hydroxy-L-threonine <-> 2-Amino-3-oxo-4-phosphonooxybutyrate + H+ + NADH | cytoplasm | 1.1.1.262 | 873533.3.1689_6.peg | -
4-hydroxythreonine-4-phosphate dehydrogenase | 2-Amino-3-oxo-4-phosphonooxybutyrate + H+ -> 3-Amino-2-oxopropyl phosphate + CO2 | cytoplasm | 1.1.1.262 | g.3533.peg.358 | -
Pyridoxamine Kinase | ATP + Pyridoxamine -> ADP + H+ + Pyridoxamine 5-phosphate | cytoplasm | 2.7.1.35 | g.3533.peg.775 | -
Pyridoxal Kinase | ATP + Pyridoxal -> ADP + H+ + Pyridoxal 5-phosphate | cytoplasm | 2.7.1.35 | 873533.3.1419_11.peg | -
Pyridoxine Kinase | ATP + Pyridoxine -> ADP + H+ + Pyridoxine 5-phosphate | cytoplasm | 2.7.1.35 | g.3533.peg.775 | -